Organism: Dokdonia sinensis. Proteins placed by automatic annotation (unreviewed entries).

Sub-pathway: CMP-3-deoxy-D-manno-octulosonate from 3-deoxy-D-manno-octulosonate and CTP
Step 1 of 1: 3-deoxy-manno-octulosonate cytidylyltransferase (EC 2.7.7.38). Genes: kdsB (EAX61_10935, A0A3M0FY47)
  3-deoxy-alpha-D-manno-oct-2-ulosonate + CTP = CMP-3-deoxy-beta-D-manno-octulosonate + diphosphate [RHEA:23448]

Pathway: CMP-3-deoxy-D-manno-octulosonate biosynthesis (nucleotide-sugar biosynthesis) in Dokdonia sinensis.
